Organism: Magnolia biondii
Source: MapMan bin assignment (PLAZA 5.0)

Genes assigned to this bin (1):
- MBI19_g00156_MAGBIO

MapMan bin: Protein biosynthesis > ribosome biogenesis > small ribosomal subunit (SSU) > SSU processome > pre-40S ribosomal subunit nuclear assembly > assembly factor (UTP2/NOP14)
Identifier: 17.1.3.2.1.6
Parent bin: Protein biosynthesis > ribosome biogenesis > small ribosomal subunit (SSU) > SSU processome > pre-40S ribosomal subunit nuclear assembly
